Pathway: Bacterial secretion system - Pyramidobacter piscolens
KEGG pathway ppio03070
Organism: Pyramidobacter piscolens (Prokaryotes > Bacteria > Synergistota > Pyramidobacter)
The steps and any description are KEGG's general ones. This genome's genes are matched to them by orthology.
Class: Environmental Information Processing > Membrane transport

Genes
  CE91St28_07210: transporter [K12340]
  CE91St28_11920: transporter [K12340]
  CE91St28_15740: transporter [K12340]
  CE91St28_20730: outer membrane efflux protein [K12340]
  secD (CE91St28_05550): protein translocase subunit SecD [K03072]
  secF (CE91St28_05560): protein-export membrane protein SecF [K03074]
  secE (CE91St28_20090): protein translocase subunit SecE [K03073]
  CE91St28_17710: hypothetical protein [K03075]
  secY (CE91St28_06120): protein translocase subunit SecY [K03076]
  CE91St28_05540: hypothetical protein [K03210]
  yajC (CE91St28_15240): preprotein translocase subunit YajC [K03210]
  CE91St28_10290: protein translocase component YidC [K03217]
  secA (CE91St28_19690): protein translocase subunit SecA [K03070; EC 7.4.2.8]
  ftsY (CE91St28_15410): signal recognition particle receptor FtsY [K03110]
  ffh (CE91St28_11280): signal recognition particle protein [K03106; EC 3.6.5.4]
  CE91St28_03930: hypothetical protein [K03116]
  CE91St28_08690: type II secretion system protein E [K02652]
